# Protein modification > glycosylation > N-linked glycosylation > oligosaccharyl transferase (OST) complex

Organism: Malus domestica
Source: MapMan bin assignment (PLAZA 5.0)

Protein modification > glycosylation > N-linked glycosylation > oligosaccharyl transferase (OST) complex > component OST1 (3):
- MD06G1005600
- MD01G1107800
- MD07G1173400

Protein modification > glycosylation > N-linked glycosylation > oligosaccharyl transferase (OST) complex > component OST2 (2):
- MD05G1007700
- MD10G1005100

Protein modification > glycosylation > N-linked glycosylation > oligosaccharyl transferase (OST) complex > component OST3/6 (4):
- MD00G1180300
- MD02G1269200
- MD02G1269300
- MD10G1315200

Protein modification > glycosylation > N-linked glycosylation > oligosaccharyl transferase (OST) complex > component OST4 (3):
MD01G1125600, MD04G1125200, MD07G1195400

Protein modification > glycosylation > N-linked glycosylation > oligosaccharyl transferase (OST) complex > component DGL1 (3):
MD05G1070400, MD10G1081300, MD15G1269000

Protein modification > glycosylation > N-linked glycosylation > oligosaccharyl transferase (OST) complex > component HAP6 (2):
- MD05G1194900
- MD10G1181500

Protein modification > glycosylation > N-linked glycosylation > oligosaccharyl transferase (OST) complex > component STT3 (4):
- MD02G1060500
- MD06G1239500
- MD14G1245500
- MD15G1194000

Identifier: 18.1.1.5
Parent bin: Protein modification > glycosylation > N-linked glycosylation
Child terms with annotated genes: Protein modification > glycosylation > N-linked glycosylation > oligosaccharyl transferase (OST) complex > component OST1 (3); Protein modification > glycosylation > N-linked glycosylation > oligosaccharyl transferase (OST) complex > component OST2 (2); Protein modification > glycosylation > N-linked glycosylation > oligosaccharyl transferase (OST) complex > component OST3/6 (4); Protein modification > glycosylation > N-linked glycosylation > oligosaccharyl transferase (OST) complex > component OST4 (3); Protein modification > glycosylation > N-linked glycosylation > oligosaccharyl transferase (OST) complex > component DGL1 (3); Protein modification > glycosylation > N-linked glycosylation > oligosaccharyl transferase (OST) complex > component HAP6 (2); Protein modification > glycosylation > N-linked glycosylation > oligosaccharyl transferase (OST) complex > component STT3 (4)
